Organism: Brassica oleracea
Source: MapMan bin assignment (PLAZA 5.0)

Subunit 3 (1):
BolC7t41254H

Subunit 12 (4):
BolC8t52568H, BolC5t31914H, BolC6t36697H, BolC3t21490H

Subunit 4 (12):
BolC5t31351H, BolC1t00450H, BolC3t13012H, BolC2t10989H, BolC9t59525H, BolC5t31347H, BolC2t06378H, BolC6t36106H, BolC2t08715H, BolC5t33405H, BolC5t31354H, BolC1t04438H

Subunit 5 (7):
BolC3t13595H, BolC3t13909H, BolC3t17514H, BolC4t25376H, BolC4t28395H, BolC5t32846H, BolC8t50856H

Subunit 6 (2):
BolC4t26244H, BolC9t53311H

Subunit 7 (8):
BolC9t57997H, BolC3t13845H, BolC1t02790H, BolC9t57300H, BolC1t04085H, BolC8t48229H, BolC2t07375H, BolC1t04087H

Subunit 8 (1):
BolC8t51063H

Subunit 9 (3):
BolC1t02605H, BolC8t48354H, BolC9t56454H

Subunit 10 (4):
BolC1t03846H, BolC4t22361H, BolC5t29708H, BolC8t49100H

Subunit 11 (3):
BolC4t25674H, BolC8t50352H, BolC4t23659H

MapMan bin: RNA biosynthesis > DNA-dependent RNA polymerase (Pol) complexes > Pol I-V shared regulatory components
Identifier: 15.1.6
Parent bin: RNA biosynthesis > DNA-dependent RNA polymerase (Pol) complexes
Child terms with annotated genes: RNA biosynthesis > DNA-dependent RNA polymerase (Pol) complexes > Pol I-V shared regulatory components > subunit 3 (1); RNA biosynthesis > DNA-dependent RNA polymerase (Pol) complexes > Pol I-V shared regulatory components > subunit 12 (4); RNA biosynthesis > DNA-dependent RNA polymerase (Pol) complexes > Pol I-V shared regulatory components > subunit 4 (12); RNA biosynthesis > DNA-dependent RNA polymerase (Pol) complexes > Pol I-V shared regulatory components > subunit 5 (7); RNA biosynthesis > DNA-dependent RNA polymerase (Pol) complexes > Pol I-V shared regulatory components > subunit 6 (2); RNA biosynthesis > DNA-dependent RNA polymerase (Pol) complexes > Pol I-V shared regulatory components > subunit 7 (8); RNA biosynthesis > DNA-dependent RNA polymerase (Pol) complexes > Pol I-V shared regulatory components > subunit 8 (1); RNA biosynthesis > DNA-dependent RNA polymerase (Pol) complexes > Pol I-V shared regulatory components > subunit 9 (3); RNA biosynthesis > DNA-dependent RNA polymerase (Pol) complexes > Pol I-V shared regulatory components > subunit 10 (4); RNA biosynthesis > DNA-dependent RNA polymerase (Pol) complexes > Pol I-V shared regulatory components > subunit 11 (3)
